Organism: Plasmodium coatneyi. Proteins placed by automatic annotation (unreviewed entries).

Sub-pathway: malonyl-CoA from acetyl-CoA
Step 1 of 1: biotin carboxylase (EC 6.3.4.14); acetyl-CoA carboxylase (EC 6.4.1.2). Genes: PCOAH_00044110 (A0A1B1E4R4)
  N(6)-biotinyl-L-lysyl-[protein] + hydrogencarbonate + ATP = N(6)-carboxybiotinyl-L-lysyl-[protein] + ADP + phosphate + H(+) [RHEA:13501]
  hydrogencarbonate + acetyl-CoA + ATP = malonyl-CoA + ADP + phosphate + H(+) [RHEA:11308]

Pathway: malonyl-CoA biosynthesis (lipid metabolism) in Plasmodium coatneyi.
